L-methionine biosynthesis via de novo pathway in Muntiacus reevesi

Class: Amino-acid biosynthesis. Proteins placed by automatic annotation (unreviewed entries).

Sub-pathway: L-methionine from L-homocysteine (BhmT route)
Step 1 of 1: betaine--homocysteine S-methyltransferase (EC 2.1.1.5). Genes: FD755_013217 (A0A5N3XKX2), FD755_013220 (A0A5N3XM61)
  L-homocysteine + glycine betaine = N,N-dimethylglycine + L-methionine [RHEA:22336]

Sub-pathway: L-methionine from L-homocysteine (MetH route)
Step 1 of 1: methionine synthase (EC 2.1.1.13). Genes: FD755_005277 (A0A5J5MSR2)
  (6S)-5-methyl-5,6,7,8-tetrahydrofolate + L-homocysteine = (6S)-5,6,7,8-tetrahydrofolate + L-methionine [RHEA:11172]
